Organism: Trifolium pratense
Source: MapMan bin assignment (PLAZA 5.0)

Genes assigned to this bin (3):
- TPR.G12985
- TPR.G2660
- TPR.G29760

MapMan bin: Photosynthesis > photophosphorylation > chlororespiration > NADH dehydrogenase-like (NDH) complex > assembly and maintenance > Cpn60 chaperonin heterodimer > subunit beta
Identifier: 1.1.8.1.6.2.2
Parent bin: Photosynthesis > photophosphorylation > chlororespiration > NADH dehydrogenase-like (NDH) complex > assembly and maintenance > Cpn60 chaperonin heterodimer
